A KEGG organism pathway
Organism: Culex quinquefasciatus (southern house mosquito) (Eukaryotes > Animals > Insects > Diptera)
Projected from a reference pathway through KEGG orthologs, so not all of it need apply to this organism.

## Genes
* s-rRNA: s-rRNA [K26191]
* l-rRNA: l-rRNA [K26192]
* CpipJ_CPIJ008815: 40S ribosomal protein SA [K02998]
* CpipJ_CPIJ013899: 40S ribosomal protein SA [K02998]
* CpipJ_CPIJ015925: 40S ribosomal protein sa [K02998]
* CpipJ_CPIJ016416: 40S ribosomal protein sa [K02998]
* CpipJ_CPIJ017681: 40S ribosomal protein S0-B [K02998]
* CpipJ_CPIJ003264: 40S ribosomal protein S2 [K02981]
* CpipJ_CPIJ006845: 40S ribosomal protein S2 [K02981]
* CpipJ_CPIJ008237: 40S ribosomal protein S2 [K02981]
* CpipJ_CPIJ008332: 40S ribosomal protein S2 [K02981]
* CpipJ_CPIJ009774: 40S ribosomal protein S2 [K02981]
* CpipJ_CPIJ010326: 40S ribosomal protein S2 [K02981]
* CpipJ_CPIJ012693: 40S ribosomal protein S2 [K02981]
* CpipJ_CPIJ013104: 40S ribosomal protein S2 [K02981]
* CpipJ_CPIJ014473: 40S ribosomal protein S2 [K02981]
* CpipJ_CPIJ016812: 40S ribosomal protein S2 [K02981]
* CpipJ_CPIJ002967: ribosomal protein S3 [K02985]
* CpipJ_CPIJ011899: 40S ribosomal protein S3 [K02985]
* CpipJ_CPIJ013400: ribosomal protein S3 [K02985]
* CpipJ_CPIJ013941: 40S ribosomal protein S3 [K02985]
* CpipJ_CPIJ015427: 40S ribosomal protein S3 [K02985]
* CpipJ_CPIJ016018: ribosomal protein S3 [K02985]
* CpipJ_CPIJ018006: ribosomal protein S3 [K02985]
* CpipJ_CPIJ008584: 40S ribosomal protein S3a [K02984]
* CpipJ_CPIJ003013: 40S ribosomal protein S4 [K02987]
* CpipJ_CPIJ005504: 40S ribosomal protein S5 [K02989]
* CpipJ_CPIJ000154: ribosomal protein S6 [K02991]
* CpipJ_CPIJ006436: 40S ribosomal protein S6 [K02991]
* CpipJ_CPIJ010779: ribosomal protein S6 [K02991]
* CpipJ_CPIJ014118: ribosomal protein S6 [K02991]
* CpipJ_CPIJ016021: ribosomal protein S6 [K02991]
* CpipJ_CPIJ006763: conserved hypothetical protein [K02993]
* CpipJ_CPIJ011589: 40S ribosomal protein S8 [K02995]
* CpipJ_CPIJ013910: ribosomal protein S8 [K02995]
* CpipJ_CPIJ017060: 40S ribosomal protein S8 [K02995]
* CpipJ_CPIJ018935: ribosomal protein S8 [K02995]
* CpipJ_CPIJ001405: 40S ribosomal protein S9 [K02997]
* CpipJ_CPIJ004464: 40S ribosomal protein S9 [K02997]
* CpipJ_CPIJ004467: 40S ribosomal protein S9 [K02997]
* CpipJ_CPIJ004888: conserved hypothetical protein [K02997]
* CpipJ_CPIJ006623: 40S ribosomal protein S11 [K02949]
* CpipJ_CPIJ007993: 40S ribosomal protein S12 [K02951]
* CpipJ_CPIJ015099: 40S ribosomal protein S13 [K02953]
* CpipJ_CPIJ000042: 40S ribosomal protein S14 [K02955]
* CpipJ_CPIJ000875: 40S ribosomal protein S14-A [K02955]
* CpipJ_CPIJ001167: 40S ribosomal protein S14 [K02955]
* CpipJ_CPIJ002488: 40S ribosomal protein S14-B [K02955]
* CpipJ_CPIJ002871: 40S ribosomal protein S14 [K02955]
* CpipJ_CPIJ002904: conserved hypothetical protein [K02955]
* CpipJ_CPIJ003190: 40S ribosomal protein S14 [K02955]
* CpipJ_CPIJ003216: 40S ribosomal protein S14-B [K02955]
* CpipJ_CPIJ003943: 40S ribosomal protein S14 [K02955]
* CpipJ_CPIJ004268: 40S ribosomal protein S14-3 [K02955]
* CpipJ_CPIJ004745: ribosomal protein S14e [K02955]
* CpipJ_CPIJ004928: 40S ribosomal protein S14 [K02955]
* CpipJ_CPIJ005018: conserved hypothetical protein [K02955]
* CpipJ_CPIJ006101: 40S ribosomal protein S14-A [K02955]
* CpipJ_CPIJ006824: conserved hypothetical protein [K02955]
* CpipJ_CPIJ007174: 40S ribosomal protein S14 [K02955]
* CpipJ_CPIJ008067: 40S ribosomal protein S14-A [K02955]
* CpipJ_CPIJ009287: conserved hypothetical protein [K02955]
* CpipJ_CPIJ010719: conserved hypothetical protein [K02955]
* CpipJ_CPIJ010720: conserved hypothetical protein [K02955]
* CpipJ_CPIJ011680: conserved hypothetical protein [K02955]
* CpipJ_CPIJ011694: 40S ribosomal protein S14 [K02955]
* CpipJ_CPIJ011697: 40S ribosomal protein S141 [K02955]
* CpipJ_CPIJ012110: 40S ribosomal protein S14-A [K02955]
* CpipJ_CPIJ012652: 40S ribosomal protein S14-A [K02955]
* CpipJ_CPIJ013076: 40S ribosomal protein S14 [K02955]
* CpipJ_CPIJ013802: 40S ribosomal protein S14-2 [K02955]
* CpipJ_CPIJ013867: 40S ribosomal protein [K02955]
* CpipJ_CPIJ014841: 40S ribosomal protein S14 [K02955]
* CpipJ_CPIJ014959: 40S ribosomal protein S14-A [K02955]
* CpipJ_CPIJ014978: 40S ribosomal protein S14-B [K02955]
* CpipJ_CPIJ015445: 40S ribosomal protein S14 [K02955]
* CpipJ_CPIJ015991: conserved hypothetical protein [K02955]
* CpipJ_CPIJ016247: conserved hypothetical protein [K02955]
* CpipJ_CPIJ016350: 40S ribosomal protein S14-3 [K02955]
* CpipJ_CPIJ016597: 40S ribosomal protein S14 [K02955]
* CpipJ_CPIJ016845: conserved hypothetical protein [K02955]
* CpipJ_CPIJ017293: 40S ribosomal protein S14 [K02955]
* CpipJ_CPIJ018064: 40S ribosomal protein S14-A [K02955]
* CpipJ_CPIJ018446: 40S ribosomal protein S14-B [K02955]
* CpipJ_CPIJ018840: 40S ribosomal protein S14 [K02955]
* CpipJ_CPIJ018874: 40S ribosomal protein S14-3 [K02955]
* CpipJ_CPIJ020010: 40S ribosomal protein S14 [K02955]
* CpipJ_CPIJ001180: 40S ribosomal protein S15 [K02958]
* CpipJ_CPIJ006671: 30S ribosomal protein S8 [K02957]
* CpipJ_CPIJ008265: ribosomal protein S16 [K02960]
* CpipJ_CPIJ004532: 40S ribosomal protein S17 [K02962]
* CpipJ_CPIJ014165: 30S ribosomal protein S13P [K02964]
* CpipJ_CPIJ004482: 40s ribosomal protein s19 [K02966]
* CpipJ_CPIJ006764: 40S ribosomal protein S20 [K02969]
* CpipJ_CPIJ011818: Ded1-like DEAD-box RNA helicase [K02969]
* CpipJ_CPIJ014845: 40S ribosomal protein S20 [K02969]
* CpipJ_CPIJ017617: 40S ribosomal protein S20 [K02969]
* CpipJ_CPIJ018278: 40S ribosomal protein S20 [K02969]
* CpipJ_CPIJ018346: 40S ribosomal protein S20 [K02969]
* CpipJ_CPIJ018511: 40S ribosomal protein S20 [K02969]
* CpipJ_CPIJ001119: conserved hypothetical protein [K02971]
* CpipJ_CPIJ001218: 40S ribosomal protein S23 [K02973]
* CpipJ_CPIJ008340: 40S ribosomal protein S24 [K02974]
* CpipJ_CPIJ008982: 40S ribosomal protein S24 [K02974]
* CpipJ_CPIJ009083: 40S ribosomal protein S24 [K02974]
* CpipJ_CPIJ012689: 40S ribosomal protein S24 [K02974]
* CpipJ_CPIJ012775: 60S ribosomal protein L17 [K02974]
* CpipJ_CPIJ013966: ribosomal protein S25 [K02975]
* CpipJ_CPIJ006480: 40S ribosomal protein S26 [K02976]
* CpipJ_CPIJ016775: 40S ribosomal protein S26 [K02976]
* CpipJ_CPIJ005652: 40S ribosomal protein S27 [K02978]
* CpipJ_CPIJ003099: ribosomal protein S27a [K02977]
* CpipJ_CPIJ015554: ribosomal protein S28 [K02979]
* CpipJ_CPIJ015556: 40S ribosomal protein S28 [K02979]
* CpipJ_CPIJ009519: conserved hypothetical protein [K02980]
* CpipJ_CPIJ004271: 40S ribosomal protein S30 [K02983]
* CpipJ_CPIJ012064: 40S ribosomal protein S30 [K02983]
* CpipJ_CPIJ012936: 40S ribosomal protein S30 [K02983]
* CpipJ_CPIJ016408: 40S ribosomal protein S30 [K02983]
* CpipJ_CPIJ017061: 40S ribosomal protein S30 [K02983]
* CpipJ_CPIJ018426: 40S ribosomal protein S30 [K02983]
* CpipJ_CPIJ002378: receptor for activated protein kinase C [K14753]
* CpipJ_CPIJ006339: receptor of activated protein kinase C 1 [K14753]
* CpipJ_CPIJ007852: receptor for activated protein kinase C [K14753]
* CpipJ_CPIJ011058: receptor for activated protein kinase C [K14753]
* CpipJ_CPIJ011061: WD repeat protein 51A [K14753]
* CpipJ_CPIJ013002: receptor for activated protein kinase C [K14753]
* CpipJ_CPIJ013234: activated protein kinase C receptor [K14753]
* CpipJ_CPIJ016593: receptor for activated protein kinase C [K14753]
* CpipJ_CPIJ017661: activated protein kinase C receptor [K14753]
* CpipJ_CPIJ017780: receptor for activated protein kinase C [K14753]
* CpipJ_CPIJ017781: receptor for activated protein kinase C [K14753]
* CpipJ_CPIJ019774: activated protein kinase C receptor [K14753]
* CpipJ_CPIJ019807: proliferation-inducing gene 21 [K14753]
* CpipJ_CPIJ019808: receptor for activated protein kinase C [K14753]
* CpipJ_CPIJ020180: activated protein kinase C receptor [K14753]
* CpipJ_CPIJ013588: mitochondrial 28S ribosomal protein S2 [K02967]
* CpipJ_CPIJ015119: mitochondrial 28S ribosomal protein S5 [K02988]
* CpipJ_CPIJ007632: mitochondrial 28S ribosomal protein S6 [K02990]
* CpipJ_CPIJ010573: 28S ribosomal protein S9, mitochondrial [K02996]
* CpipJ_CPIJ006943: mitochondrial ribosomal protein S10 [K02946]
* CpipJ_CPIJ007654: mitochondrial ribosomal protein S11 [K02948]
* CpipJ_CPIJ008389: 30S ribosomal protein S12 [K02950]
* CpipJ_CPIJ009684: mitochondrial 28S ribosomal protein S14 [K02954]
* CpipJ_CPIJ002310: 28S ribosomal protein S15, mitochondrial [K02956]
* CpipJ_CPIJ009237: 28S ribosomal protein S16 [K02959]
* CpipJ_CPIJ004582: mitochondrial ribosomal protein S17 [K02961]
* CpipJ_CPIJ003174: ubiquitin fusion degradation protein 2 [K02963]
* CpipJ_CPIJ015929: mitochondrial ribosomal protein S18A [K02963]
* CpipJ_CPIJ010957: mitochondrial 28S ribosomal protein S21 [K02970]
* CpipJ_CPIJ020036: mitochondrial 28S ribosomal protein S21 [K02970]
* CpipJ_CPIJ002644: 28S ribosomal protein S18b, mitochondrial [K16174]
* CpipJ_CPIJ007012: mitochondrial 28S ribosomal protein S22 [K17401]
* CpipJ_CPIJ005351: 28S ribosomal protein S24, mitochondrial [K17403]
* CpipJ_CPIJ015053: mitochondrial 28S ribosomal protein S25 [K17404]
* CpipJ_CPIJ007771: mitochondrial ribosomal protein S26 [K17405]
* CpipJ_CPIJ011063: mitochondrial ribosomal protein, S26 [K17405]
* CpipJ_CPIJ019848: mitochondrial ribosomal protein, S26 [K17405]
* CpipJ_CPIJ010680: conserved hypothetical protein [K17406]
* CpipJ_CPIJ005436: mitochondrial 28S ribosomal protein S28 [K17407]
* CpipJ_CPIJ011521: mitochondrial 28S ribosomal protein S29 [K17408]
* CpipJ_CPIJ012301: mitochondrial ribosomal protein, S30 [K17409]
* CpipJ_CPIJ011366: mitochondrial ribosomal protein S31 [K17410]
* CpipJ_CPIJ018255: mitochondrial 28S ribosomal protein S33 [K17411]
* CpipJ_CPIJ009912: mitochondrial ribosomal protein S34 [K17412]
* CpipJ_CPIJ004543: mitochondrial ribosomal protein, S35 [K17413]
* CpipJ_CPIJ001438: conserved hypothetical protein [K17414]
* CpipJ_CPIJ007274: conserved hypothetical protein [K16830]
* CpipJ_CPIJ019121: pentatricopeptide repeat domain 3 [K17659]
* CpipJ_CPIJ007488: 60S ribosomal protein L3 [K02925]
* CpipJ_CPIJ003890: 60S ribosomal protein L4 [K02930]
* CpipJ_CPIJ010112: 60S ribosomal protein L5 [K02932]
* CpipJ_CPIJ001294: 60S ribosomal protein L6 [K02934]
* CpipJ_CPIJ005568: 60S ribosomal protein L6 [K02934]
* CpipJ_CPIJ013940: 60S ribosomal protein L6 [K02934]
* CpipJ_CPIJ014470: 60S ribosomal protein L6 [K02934]
* CpipJ_CPIJ014635: conserved hypothetical protein [K02934]
* CpipJ_CPIJ015862: 60S ribosomal protein L6 [K02934]
* CpipJ_CPIJ016062: set domain protein [K02934]
* CpipJ_CPIJ019879: 60S ribosomal protein L6 [K02934]
* CpipJ_CPIJ006554: 60S ribosomal protein L7 [K02937]
* CpipJ_CPIJ009265: 60S ribosomal protein L7 [K02937]
* CpipJ_CPIJ010020: 60S ribosomal protein L7 [K02937]
* CpipJ_CPIJ010498: 60S ribosomal protein L7 [K02937]
* CpipJ_CPIJ012743: 60S ribosomal protein L7 [K02937]
* CpipJ_CPIJ017548: 60S ribosomal protein L7 [K02937]
* CpipJ_CPIJ017899: tetratricopeptide repeat protein, tpr [K02937]
* CpipJ_CPIJ003797: 60S ribosomal protein L7a [K02936]
* CpipJ_CPIJ010532: 60S ribosomal protein L7a [K02936]
* CpipJ_CPIJ000162: 60S ribosomal protein L8 [K02938]
* CpipJ_CPIJ002453: 60S ribosomal protein L9 [K02940]
* CpipJ_CPIJ009291: 60S ribosomal protein L10 [K02866]
* CpipJ_CPIJ012999: serrate protein [K02866]
* CpipJ_CPIJ017073: conserved hypothetical protein [K02866]
* CpipJ_CPIJ018417: conserved hypothetical protein [K02866]
* CpipJ_CPIJ018688: 60S ribosomal protein L10 [K02866]
* CpipJ_CPIJ018847: 60S ribosomal protein L10 [K02866]
* CpipJ_CPIJ001270: 60S ribosomal protein L10a [K02865]
* CpipJ_CPIJ013343: ribosomal protein L11 [K02868]
* CpipJ_CPIJ015286: 60S ribosomal protein L12 [K02870]
* CpipJ_CPIJ018954: 60S ribosomal protein L13a [K02872]
* CpipJ_CPIJ010827: 60S ribosomal protein L14 [K02875]
* CpipJ_CPIJ008103: 60S ribosomal protein L15 [K02877]
* CpipJ_CPIJ015624: 60S ribosomal protein L17 [K02880]
* CpipJ_CPIJ000205: 60S ribosomal protein L18 [K02883]
* CpipJ_CPIJ012021: 60S ribosomal protein L18 [K02883]
* CpipJ_CPIJ001792: 60S ribosomal protein L18a [K02882]
* CpipJ_CPIJ010528: 60S ribosomal protein L18a [K02882]
* CpipJ_CPIJ015856: 60S ribosomal protein L18a [K02882]
* CpipJ_CPIJ014540: ribosomal protein L19 [K02885]
* CpipJ_CPIJ002183: 60S ribosomal protein L21 [K02889]
* CpipJ_CPIJ004935: 60S ribosomal protein L22 [K02891]
* CpipJ_CPIJ011325: RL23 [K02894]
* CpipJ_CPIJ000279: ribosomal protein L23a [K02893]
* CpipJ_CPIJ001214: ribosome biogenesis protein RLP24 [K02896]
* CpipJ_CPIJ008817: ribosome biogenesis protein RLP24 [K02896]
* CpipJ_CPIJ010421: 60S ribosomal protein L24 [K02896]
* CpipJ_CPIJ019465: 60S ribosomal protein L24 [K02896]
* CpipJ_CPIJ004073: 60S ribosomal protein L26 [K02898]
* CpipJ_CPIJ013864: ribosomal protein L26 [K02898]
* CpipJ_CPIJ015351: ribosomal protein L26 [K02898]
* CpipJ_CPIJ005878: 60S ribosomal protein L27 [K02901]
* CpipJ_CPIJ015042: 60S ribosomal protein L15 [K02900]
* CpipJ_CPIJ008421: ribosomal protein L28 [K02903]
* CpipJ_CPIJ004577: 60S ribosomal protein L29 [K02905]
* CpipJ_CPIJ010692: 60S ribosomal protein L31 [K02910]
* CpipJ_CPIJ001220: 60S ribosomal protein L32 [K02912]
* CpipJ_CPIJ007070: conserved hypothetical protein [K02915]
* CpipJ_CPIJ012738: 60S ribosomal protein L35 [K02918]
* CpipJ_CPIJ008184: 60S ribosomal protein L35a [K02917]
* CpipJ_CPIJ009411: 60S ribosomal protein L37 [K02922]
* CpipJ_CPIJ007698: 60S ribosomal protein L37a [K02921]
* CpipJ_CPIJ005613: 60S ribosomal protein L38 [K02923]
* CpipJ_CPIJ010682: conserved hypothetical protein [K02924]
* CpipJ_CPIJ002413: anopheles stephensi ubiquitin [K02927]
* CpipJ_CPIJ009651: 60S ribosomal protein L44 [K02929]
* CpipJ_CPIJ003159: ribosomal protein P0 [K02941]
* CpipJ_CPIJ009501: 60S acidic ribosomal protein P0 [K02941]
* CpipJ_CPIJ010918: acidic ribosomal protein P1 [K02942]
* CpipJ_CPIJ006633: 60S acidic ribosomal protein P2 [K02943]
* CpipJ_CPIJ008127: conserved hypothetical protein [K02943]
* CpipJ_CPIJ008134: 60S acidic ribosomal protein P2 [K02943]
* CpipJ_CPIJ009863: 60S acidic ribosomal protein P2 [K02943]
* CpipJ_CPIJ014062: 60S acidic ribosomal protein P2 [K02943]
* CpipJ_CPIJ016418: predicted protein [K02943]
* CpipJ_CPIJ016756: 60S acidic ribosomal protein P2 [K02943]
* CpipJ_CPIJ018260: predicted protein [K02943]
* CpipJ_CPIJ001620: 50S ribosomal protein L1 [K02863]
* CpipJ_CPIJ008796: 39S ribosomal protein L2, mitochondrial [K02886]
* CpipJ_CPIJ017407: mitochondrial 39S ribosomal protein L3 [K02906]
* CpipJ_CPIJ002427: mitochondrial 39S ribosomal protein L4 [K02926]
* CpipJ_CPIJ013282: 39S ribosomal protein L9, mitochondrial [K02939]
* CpipJ_CPIJ003110: 39S ribosomal protein L10, mitochondrial [K02864]
* CpipJ_CPIJ013673: 39S ribosomal protein L11, mitochondrial [K02867]
* CpipJ_CPIJ017840: 39S ribosomal protein L12, mitochondrial [K02935]
* CpipJ_CPIJ011449: 39S ribosomal protein L13 [K02871]
* CpipJ_CPIJ008190: 39S ribosomal protein L14, mitochondrial [K02874]
* CpipJ_CPIJ008262: 39S ribosomal protein L15, mitochondrial [K02876]
* CpipJ_CPIJ003976: gar2 [K02878]
* CpipJ_CPIJ008935: 39S ribosomal protein L17, mitochondrial [K02879]
* CpipJ_CPIJ000729: mitochondrial ribosomal protein, L17 [K02881]
* CpipJ_CPIJ013130: 39S ribosomal protein L19, mitochondrial [K02884]
* CpipJ_CPIJ019257: 39S ribosomal protein L19, mitochondrial [K02884]
* CpipJ_CPIJ010000: 39S ribosomal protein L20, mitochondrial [K02887]
* CpipJ_CPIJ015639: 39S ribosomal protein L21, mitochondrial [K02888]
* CpipJ_CPIJ019444: 39S ribosomal protein L21, mitochondrial [K02888]
* CpipJ_CPIJ017562: 39S ribosomal protein L22, mitochondrial [K02890]
* CpipJ_CPIJ019244: 39S ribosomal protein L22, mitochondrial [K02890]
* CpipJ_CPIJ012879: mitochondrial ribosomal protein, L23 [K02892]
* CpipJ_CPIJ012880: mitochondrial ribosomal protein, L23 [K02892]
* CpipJ_CPIJ000344: 39S ribosomal protein L24, mitochondrial [K02895]
* CpipJ_CPIJ012840: 39S ribosomal protein L24, mitochondrial [K02895]
* CpipJ_CPIJ013741: mitochondrial 39S ribosomal protein L27 [K02899]
* CpipJ_CPIJ001738: 39S ribosomal protein L28, mitochondrial [K02902]
* CpipJ_CPIJ019950: mitochondrial ribosomal protein, L28 [K02902]
* CpipJ_CPIJ011578: mitochondrial ribosomal protein L30 [K02907]
* CpipJ_CPIJ014045: 39S ribosomal protein L32, mitochondrial [K02911]
* CpipJ_CPIJ008402: mitochondrial ribosomal protein, L33 [K02913]
* CpipJ_CPIJ017882: conserved hypothetical protein [K02914]
* CpipJ_CPIJ019136: 39S ribosomal protein L35, mitochondrial [K02916]
* CpipJ_CPIJ009257: mitochondrial ribosomal protein L36 [K02919]
* CpipJ_CPIJ008691: mitochondrial ribosomal protein L37 [K17418]
* CpipJ_CPIJ009811: mitochondrial ribosomal protein L38 [K17419]
* CpipJ_CPIJ017346: mitochondrial 39S ribosomal protein L39 [K17420]
* CpipJ_CPIJ008492: 39S ribosomal protein L40, mitochondrial [K17421]
* CpipJ_CPIJ001183: 39S ribosomal protein L41, mitochondrial [K17422]
* CpipJ_CPIJ002063: mitochondrial ribosomal protein L42 [K17423]
* CpipJ_CPIJ001688: 39S ribosomal protein L43, mitochondrial [K17424]
* CpipJ_CPIJ008368: 39S ribosomal protein L44 [K17425; EC 3.1.26.-]
* CpipJ_CPIJ006750: 39S ribosomal protein L45 [K17426]
* CpipJ_CPIJ014785: mitochondrial ribosomal protein, L46 [K17427]
* CpipJ_CPIJ006060: 39S ribosomal protein L47, mitochondrial [K17428]
* CpipJ_CPIJ008604: mitochondrial ribosomal protein, L48 [K17429]
* CpipJ_CPIJ002872: mitochondrial 39S ribosomal protein L49 [K17430]
* CpipJ_CPIJ007862: mitochondrial ribosomal protein L50 [K17431]
* CpipJ_CPIJ010328: 39S ribosomal protein L51, mitochondrial [K17432]
* CpipJ_CPIJ008099: 39S ribosomal protein L52, mitochondrial [K17433]
* CpipJ_CPIJ006139: mitochondrial ribosomal protein, L53 [K17434]
* CpipJ_CPIJ011273: 39S ribosomal protein 54, mitochondrial [K17435]
* CpipJ_CPIJ008457: 39S ribosomal protein L55, mitochondrial [K17436]
* CpipJ_CPIJ014896: conserved hypothetical protein [K29076]
* CpipJ_CPIJ007051: immature colon carcinoma [K15033; EC 3.1.1.29]
* CpipJ_CPIJ006777: conserved hypothetical protein [K29077]

The pathway described above: Ribosome - Culex quinquefasciatus (southern house mosquito)
KEGG pathway cqu03010
Class: Genetic Information Processing > Translation
